pyrimidine deoxyribonucleosides salvage

Organism: Nelumbo nucifera
Source: SacredlotusCyc enzyme list, placed on PMN pathways by enzyme name (computationally predicted pathway/genome database)

Identifier: PWY-7199
Pathway class: Pyrimidine Nucleotide Salvage
Part of: superpathway of pyrimidine deoxyribonucleoside salvage
Linked pathways: dTMP -> pyrimidine deoxyribonucleotide phosphorylation; dCMP -> pyrimidine deoxyribonucleotide phosphorylation
Evidence in the reference record: computational

Summary (from the reference record of this pathway):
General Background Deoxyribonucleotides are synthesised de novo at the diphosphate level through reduction of the 2’-hydroxyl group of the corresponding ribonucleotides (see pyrimidine deoxyribonucleotides de novo biosynthesis I). This reduction is mediated by the key enzyme ribonucleoside-diphosphate reductase. The de novo synthesis of ribonucleotides is very expensive, and organisms have adapted to salvage potential precursors from their environment. Since nucleotides can not be imported into the cell due to the negative charge of the phosphate groups, salvage is limited to free bases and nucleosides. Salvage is very important for many types of organisms and cells. It has been shown that in quiescent or terminally differentiated mammalian cells, resting in the G0 phase, ribonucleotide reductase is not produced due to a block during transcription and the cells rely on salvage for deoxyribonucleotides for DNA repair [PMID 3044582, 1696835]. Similarly, the salvage pathway is the sole provider of deoxyribonucleotides to be used in DNA repair or mitochondrial DNA replication in G1 cells. Studies with the plant Arabidopsis thaliana showed that uracil salvage is necessary for early development [PMID 19563437] and that uridine salvage plays a crucial role in photoassimilate allocation and partioning [PMID 21828290]. The deoxyribonucleosides enter through the cell membrane by facilitated diffusion via a low affinity, high capacity, non-concentrative nucleoside carrier protein with a wide specificity, possessed by almost all animal cells [PMID 3048401]. The next step in the salvage pathway is the phosphorylation of the nucleosides to monophosphates. Once phosphorylation occurs, the nucleotides are trapped intracellularly due to their negative charge. About This Pathway Deoxyribonucleoside kinases salvage deoxyribonucleosides by phosphorylating them at the 5' position. The key enzymes in the salvage of pyrimidine deoxyribonucleosides are thymidine kinase (EC 2.7.1.21) (which also phosphorylates deoxyuridine) and deoxycytidine kinase (EC 2.7.1.74). This salvage pathway is well characterized in bacteria [PMID 402352], mammals [PMID 7494863], and plants [PMID 22897443]. Mammalian cells contain both of these kinases. In humans deoxycytidine kinase is encoded by the DCK gene, while two isozymes, encoded by TK1 and TK2, catalyze thymidine kinase activity [PMID 6281270, 8380161]. Arabidopsis thaliana posseses two thymidine kinase genes (TK1a and TK1b), and a broad substrate range deoxynucleoside kinase encoded by a single DNK gene that can phosphorylate both 2'-deoxyuridine and 2'-deoxycytidine [PMID 22897443]. Most eubacteria also employ this salvage pathway. However, some organisms, including Escherichia coli and Salmonella enterica enterica serovar Typhi, lack the enzyme that phosphorylates deoxycytidine. The yeast Saccharomyces cerevisiae does not have any deoxyribonucleoside kinases, and thus does not possess this pathway. In addition to these two kinases, the pathway also shows how 2'-deoxycytidine can be salvaged for the synthesis of deoxythymidine nucleotides. This is enabled by deamination to 2'-deoxyuridine, followed by phosphorylation by thymidine kinase to form dUMP. The latter can be converted directly to dTMP by the action of thymidylate synthase (EC 2.1.1.45).

Reaction steps:
1. H+ + H2O + 2'-deoxycytidine => 2'-deoxyuridine + ammonium (EC 3.5.4.5; CYTIDEAM-RXN)
   enzyme: deoxycytidine deaminase, encoded by LOC104586599, LOC104600750, LOC104605816, LOC104607207
2. 2'-deoxyuridine + ATP => H+ + dUMP + ADP (EC 2.7.1.145, 2.7.1.21; DURIDKI-RXN)
   no enzyme is linked to this step in the database
3. a 5,10-methylenetetrahydrofolate + dUMP => dTMP + a 7,8-dihydrofolate (EC 2.1.1.45; THYMIDYLATESYN-RXN)
   enzyme: thymidylate synthase, encoded by LOC104595633
4. thymidine + ATP => H+ + dTMP + ADP (EC 2.7.1.145, 2.7.1.21; THYKI-RXN)
   enzyme: thymidine kinase, encoded by LOC104594199, LOC104606582
5. 2'-deoxycytidine + a nucleoside triphosphate => dCMP + a nucleoside diphosphate + H+ (EC 2.7.1.74; DEOXYCYTIDINE-KINASE-RXN)
   enzyme: 2'-deoxycytidine kinase, encoded by LOC104596850
   follows step 1

Genes (8): LOC104586599, LOC104600750, LOC104605816, LOC104607207, LOC104595633, LOC104594199, LOC104606582, LOC104596850
